Quorum sensing - Mycoplasmoides pneumoniae FH
KEGG pathway mpj02024
Organism: Mycoplasmoides pneumoniae FH (Prokaryotes > Bacteria > Mycoplasmatota > Mycoplasmoides)
The steps and any description are KEGG's general ones. This genome's genes are matched to them by orthology.
Class: Cellular Processes > Cellular community - prokaryotes

Genes:
* MPNE_0247: ABC transporter, permease protein [K15581]
* MPNE_0248: ABC transporter, permease protein [K15582]
* yidC (MPNE_0792): membrane protein insertase, YidC/Oxa1 family [K03217]
* MPNE_0458: conserved hypothetical protein [K12257]
* secE (MPNE_0078): preprotein translocase, SecE subunit [K03073]
* secY (MPNE_0213): preprotein translocase, SecY subunit [K03076]
* secA (MPNE_0242): preprotein translocase, SecA subunit [K03070; EC 7.4.2.8]
* ftsY (MPNE_0498): signal recognition particle-docking protein FtsY [K03110]
* ffh (MPNE_0071): signal recognition particle protein [K03106; EC 3.6.5.4]
